L-proline biosynthesis in Alkalihalobacillus trypoxylicola

Class: Amino-acid biosynthesis. Proteins placed by automatic annotation (unreviewed entries).

Sub-pathway: L-glutamate 5-semialdehyde from L-glutamate
Step 1 of 2: glutamate 5-kinase (EC 2.7.2.11). Genes: proB (AZF04_05075, A0A162EA89)
  L-glutamate + ATP = L-glutamyl 5-phosphate + ADP [RHEA:14877]
Step 2 of 2: glutamate-5-semialdehyde dehydrogenase (EC 1.2.1.41). Genes: proA (AZF04_05070, A0A162EA81)
  L-glutamate 5-semialdehyde + phosphate + NADP(+) = L-glutamyl 5-phosphate + NADPH + H(+) [RHEA:19541]

Sub-pathway: L-glutamate 5-semialdehyde from L-ornithine
Step 1 of 1: ornithine aminotransferase (EC 2.6.1.13). Genes: rocD (AZF04_17945, A0A162EJ89)
  a 2-oxocarboxylate + L-ornithine = L-glutamate 5-semialdehyde + an L-alpha-amino acid [RHEA:13877]

Sub-pathway: L-proline from L-glutamate 5-semialdehyde
Step 1 of 1: pyrroline-5-carboxylate reductase (EC 1.5.1.2). Genes: proC (AZF04_04325, A0A162E852)
  L-proline + NAD(+) = (S)-1-pyrroline-5-carboxylate + NADH + 2 H(+) [RHEA:14105]
  L-proline + NADP(+) = (S)-1-pyrroline-5-carboxylate + NADPH + 2 H(+) [RHEA:14109]
Step 1 of 1: pyrroline-5-carboxylate reductase (EC 1.5.1.2). Genes: proC (AZF04_07740, A0A162DES1), proC (AZF04_05065, A0A162EFR7)
  L-proline + NADP(+) = (S)-1-pyrroline-5-carboxylate + NADPH + 2 H(+) [RHEA:14109]
  L-proline + NAD(+) = (S)-1-pyrroline-5-carboxylate + NADH + 2 H(+) [RHEA:14105]
